Organism: Streptomyces ferrugineus. Proteins placed by automatic annotation (unreviewed entries).

Sub-pathway: UDP from UMP (UMPK route)
Step 1 of 1: UMP kinase (EC 2.7.4.22). Genes: pyrH (IM697_35100, A0A7M2SFY6)
  UMP + ATP = UDP + ADP [RHEA:24400]

Sub-pathway: CTP from UDP
Step 2 of 2: CTP synthase (glutamine hydrolyzing) (EC 6.3.4.2). Genes: pyrG (IM697_13490, A0A7M2SSW8)
  UTP + L-glutamine + ATP + H2O = CTP + L-glutamate + ADP + phosphate + 2 H(+) [RHEA:26426]
  L-glutamine + H2O = L-glutamate + NH4(+) [RHEA:15889]
  UTP + NH4(+) + ATP = CTP + ADP + phosphate + 2 H(+) [RHEA:16597]

Pathway: CTP biosynthesis via de novo pathway (pyrimidine metabolism) in Streptomyces ferrugineus.
